Glycerophospholipid metabolism in Micromonospora avicenniae

Class: Membrane lipid metabolism. Proteins placed by automatic annotation (unreviewed entries).

Member: glycerol-3-phosphate dehydrogenase [NAD(P)(+)] (EC 1.1.1.94); glycerol-3-phosphate dehydrogenase (NAD(+)) (EC 1.1.1.8). Genes: gpsA (SAMN05444858_106204, A0A1N6Y8V8)
  sn-glycerol 3-phosphate + NAD(+) = dihydroxyacetone phosphate + NADH + H(+) [RHEA:11092]
  sn-glycerol 3-phosphate + NADP(+) = dihydroxyacetone phosphate + NADPH + H(+) [RHEA:11096]
